One subsystem of EMBL GEMs Actinoplanes philippinensis DSM 43019, a genome-scale metabolic model of Actinoplanes philippinensis DSM 43019: 125 reactions and 141 genes.
The model file names no subsystems; reactions are grouped by the subsystem or pathway that their identifiers have in BiGG, VMH, KEGG or MetaCyc, so a group may be only a fragment of its pathway.

reaction | equation | compartment | EC | gene rule | PMID
4-aminobenzoate synthase | 4-amino-4-deoxychorismate -> 4-Aminobenzoate + H+ + Pyruvate | cytosol | 4.1.3.38 | WP_093619538.1 | -
Dihydropteroate synthase | 4-Aminobenzoate + 6-hydroxymethyl-dihydropterin pyrophosphate -> Dihydropteroate + Diphosphate | cytosol | 2.5.1.15 | WP_093616667.1 or WP_093619670.1 | -
Dihydrofolate synthase | ATP + Dihydropteroate + L-Glutamate -> ADP + 7,8-Dihydrofolate + H+ + Phosphate | cytosol | 6.3.2.17 | WP_093622504.1 | -
Dihydrofolate reductase | 7,8-Dihydrofolate + H+ + NADPH <-> NADP+ + 5,6,7,8-Tetrahydrofolate | cytosol | 1.5.1.3 | WP_093618158.1 or WP_093619779.1 | -
1-deoxy-D-xylulose 5-phosphate synthase | Glyceraldehyde 3-phosphate + H+ + Pyruvate -> CO2 + 1-deoxy-D-xylulose 5-phosphate | cytosol | 2.2.1.7 | WP_093619798.1 | -
1-deoxy-D-xylulose reductoisomerase | 1-deoxy-D-xylulose 5-phosphate + H+ + NADPH -> 2-C-methyl-D-erythritol 4-phosphate + NADP+ | cytosol | 1.1.1.267 | WP_093619916.1 | -
2-C-methyl-D-erythritol 4-phosphate cytidylyltransferase | 2-C-methyl-D-erythritol 4-phosphate + CTP + H+ -> 4-(cytidine 5'-diphospho)-2-C-methyl-D-erythritol + Diphosphate | cytosol | 2.7.7.60 | WP_093619679.1 | -
4-(cytidine 5'-diphospho)-2-C-methyl-D-erythritol kinase | 4-(cytidine 5'-diphospho)-2-C-methyl-D-erythritol + ATP -> 2-phospho-4-(cytidine 5'-diphospho)-2-C-methyl-D-erythritol + ADP + H+ | cytosol | 2.7.1.148 | WP_093619319.1 | -
2-C-methyl-D-erythritol 2,4-cyclodiphosphate synthase | 2-phospho-4-(cytidine 5'-diphospho)-2-C-methyl-D-erythritol -> 2-C-methyl-D-erythritol 2,4-cyclodiphosphate + CMP | cytosol | 4.6.1.12 | WP_093619680.1 | -
2C-methyl-D-erythritol 2,4 cyclodiphosphate dehydratase | 2-C-methyl-D-erythritol 2,4-cyclodiphosphate + NADH -> 1-hydroxy-2-methyl-2-(E)-butenyl 4-diphosphate + H2O + NAD+ | cytosol | - | WP_093619914.1 | -
1-hydroxy-2-methyl-2-(E)-butenyl 4-diphosphate reductase (dmpp) | H+ + 1-hydroxy-2-methyl-2-(E)-butenyl 4-diphosphate + NADH -> Dimethylallyl diphosphate + H2O + NAD+ | cytosol | 1.17.1.2 | WP_093610501.1 or WP_093619240.1 | -
Dimethylallyltranstransferase | Dimethylallyl diphosphate + Isopentenyl diphosphate -> Geranyl diphosphate + Diphosphate | cytosol | 2.5.1.1 | WP_093620076.1 or WP_093620665.1 | -
Geranyltranstransferase | Geranyl diphosphate + Isopentenyl diphosphate -> Farnesyl diphosphate + Diphosphate | cytosol | 2.5.1.10 | WP_093619252.1 or WP_093620076.1 or WP_093620664.1 or WP_093620665.1 | -
Octaprenyl pyrophosphate synthase | Farnesyl diphosphate + 5 Isopentenyl diphosphate -> All-trans-Octaprenyl diphosphate + 5 Diphosphate | cytosol | 2.5.1.90 | WP_093614613.1 or WP_093620076.1 | -
1,4-dihydroxy-2-naphthoate octaprenyltransferase | 1,4-Dihydroxy-2-naphthoate + H+ + All-trans-Octaprenyl diphosphate -> 2-Demethylmenaquinol 8 + CO2 + Diphosphate | cytosol | 2.5.1.74 | WP_093620030.1 and WP_093620228.1 | -
S-adenosylmethione:2-demthylmenaquinole methyltransferase (menaquinone 8) | 2-Demethylmenaquinol 8 + S-Adenosyl-L-methionine -> S-Adenosyl-L-homocysteine + H+ + Menaquinol 8 | cytosol | 2.1.1.163 | WP_093612693.1 or WP_093617401.1 or WP_093618432.1 | -
1-hydroxy-2-methyl-2-(E)-butenyl 4-diphosphate reductase (ipdp) | H+ + 1-hydroxy-2-methyl-2-(E)-butenyl 4-diphosphate + NADH -> H2O + Isopentenyl diphosphate + NAD+ | cytosol | 1.17.1.2 | WP_093610501.1 or WP_093619240.1 | -
Pyridoxine 5'-phosphate synthase | 1-deoxy-D-xylulose 5-phosphate + NAD+ + O-Phospho-4-hydroxy-L-threonine -> CO2 + H+ + 2 H2O + NADH + Pyridoxine 5'-phosphate + Phosphate | cytosol | - | - | -
Pyridoxine 5'-phosphate oxidase | O2 + Pyridoxine 5'-phosphate -> Hydrogen peroxide + Pyridoxal 5'-phosphate | cytosol | 1.4.3.5 | WP_093618713.1 or WP_093620160.1 | -
D-alanine transaminase | D-Alanine + Pyridoxal 5'-phosphate -> Pyridoxamine 5'-phosphate + Pyruvate | cytosol | - | WP_093617808.1 or WP_093618889.1 or WP_093619339.1 | -
Hypothetical enyme | H2O + Pyridoxamine 5'-phosphate -> Phosphate + Pyridoxamine | cytosol | 3.1.3.74 | WP_093610236.1 | -
Pyridoxamine kinase | ATP + Pyridoxamine -> ADP + H+ + Pyridoxamine 5'-phosphate | cytosol | 2.7.1.35 | WP_093617147.1 | -
Pyridoxamine 5'-phosphate oxidase | H2O + O2 + Pyridoxamine 5'-phosphate -> Hydrogen peroxide + Ammonium + Pyridoxal 5'-phosphate | cytosol | 1.4.3.5 | WP_093618713.1 or WP_093620160.1 | -
Alanine transaminase | L-Alanine + Pyridoxal 5'-phosphate -> Pyridoxamine 5'-phosphate + Pyruvate | cytosol | - | WP_093617808.1 or WP_093618889.1 or WP_093619339.1 | -
Pyridoxal 5-phosphate phosphatase | H2O + Pyridoxal 5'-phosphate -> Phosphate + Pyridoxal | cytosol | 3.1.3.74 | WP_093610236.1 or WP_093617147.1 or WP_093621429.1 or WP_093621430.1 | -
Pyridoxal kinase | ATP + Pyridoxal -> ADP + H+ + Pyridoxal 5'-phosphate | cytosol | 2.7.1.35 | WP_093617147.1 | -
Pyridoxine 5-phosphate phosphatase | H2O + Pyridoxine 5'-phosphate -> Phosphate + Pyridoxine | cytosol | 3.1.3.74 | WP_093610236.1 or WP_093617147.1 or WP_093621430.1 | -
Pyridoxine kinase | ATP + Pyridoxine -> ADP + H+ + Pyridoxine 5'-phosphate | cytosol | 2.7.1.35 | WP_093617147.1 | -
Thiazole phosphate synthesis | ATP + L-Cysteine + 1-deoxy-D-xylulose 5-phosphate + L-Tyrosine -> 4-Methyl-5-(2-phosphoethyl)-thiazole + L-Alanine + AMP + CO2 + H+ + H2O + Diphosphate + 4-Hydroxy-benzyl alcohol | cytosol | - | WP_093618734.1 or WP_093618736.1 | -
Thiamine-phosphate diphosphorylase | 2-Methyl-4-amino-5-hydroxymethylpyrimidine diphosphate + 4-Methyl-5-(2-phosphoethyl)-thiazole + H+ -> Diphosphate + Thiamin monophosphate | cytosol | 2.5.1.3 | WP_093618737.1 or WP_093618924.1 | -
Thiamine-phosphate kinase | ATP + Thiamin monophosphate -> ADP + Thiamine diphosphate | cytosol | 2.7.4.16 | WP_093620661.1 or WP_093622208.1 | -
Thiamin pyrophosphatase | H2O + Thiamine diphosphate -> H+ + Phosphate + Thiamin monophosphate | cytosol | 3.6.1.15 | WP_093609216.1 or WP_093620133.1 | -
Acidphosphatase | 2 H2O + Thiamine diphosphate -> H+ + 2 Phosphate + Thiamin | cytosol | 3.1.3.2 | WP_093619614.1 | -
Thiamine kinase | ATP + Thiamin -> ADP + H+ + Thiamin monophosphate | cytosol | 2.7.1.89 | - | -
S-adenosylmethione:2-demethylmenaquinone methyltransferase | 2-Demethylmenaquinone 8 + S-Adenosyl-L-methionine -> S-Adenosyl-L-homocysteine + H+ + Menaquinone 8 | cytosol | - | WP_093615050.1 or WP_093618432.1 | -
4-amino-2-methyl-5-phosphomethylpyrimidine synthetase | 5-amino-1-(5-phospho-D-ribosyl)imidazole + H2O -> 4-Amino-2-methyl-5-phosphomethylpyrimidine + 2 Formate + 4 H+ | cytosol | - | WP_093618732.1 | -
Phosphomethylpyrimidine kinase | 4-Amino-2-methyl-5-phosphomethylpyrimidine + ATP -> 2-Methyl-4-amino-5-hydroxymethylpyrimidine diphosphate + ADP | cytosol | 2.7.4.7 | WP_093618924.1 | -
2-Methyl-4-amino-5-hydroxymethylpyrimidine diphosphatase | 2-Methyl-4-amino-5-hydroxymethylpyrimidine diphosphate + H2O -> 4-Amino-2-methyl-5-phosphomethylpyrimidine + H+ + Phosphate | cytosol | - | WP_093609216.1 or WP_093620133.1 | -
4-amino-2-methyl-5-phosphomethylpyrimidine synthetase | 5-amino-1-(5-phospho-D-ribosyl)imidazole + H2O + NAD+ -> 4-Amino-2-methyl-5-phosphomethylpyrimidine + 2 Formate + 3 H+ + NADH | cytosol | - | WP_093618732.1 | -
Aspartate 1-decarboxylase | L-Aspartate + H+ -> Beta-Alanine + CO2 | cytosol | 4.1.1.15 | WP_093619442.1 or WP_093619962.1 | -
Pantothenate synthase | Beta-Alanine + ATP + (R)-Pantoate -> AMP + H+ + (R)-Pantothenate + Diphosphate | cytosol | 6.3.2.1 | WP_093619441.1 | -
Pantothenate kinase | ATP + (R)-Pantothenate -> D-4'-Phosphopantothenate + ADP + H+ | cytosol | 2.7.1.33 | WP_093619445.1 | -
Phosphopantothenate-cysteine ligase | D-4'-Phosphopantothenate + CTP + L-Cysteine -> N-((R)-4-Phosphopantothenoyl)-L-cysteine + CMP + H+ + Diphosphate | cytosol | 6.3.2.5 | WP_093610981.1 or WP_093613814.1 or WP_093619686.1 | -
Phosphopantothenoylcysteine decarboxylase | N-((R)-4-Phosphopantothenoyl)-L-cysteine + H+ -> CO2 + Pantetheine 4'-phosphate | cytosol | 4.1.1.36 | WP_093610981.1 or WP_093613814.1 or WP_093619686.1 | -
Pantetheine-phosphate adenylyltransferase | ATP + H+ + Pantetheine 4'-phosphate -> Dephospho-CoA + Diphosphate | cytosol | 2.7.7.3 | WP_093621372.1 or WP_093622214.1 | -
Dephospho-CoA kinase | ATP + Dephospho-CoA -> ADP + CoA + H+ | cytosol | 2.7.1.24 | WP_093610499.1 | -
L-aspartate oxidase | L-Aspartate + Fumarate -> H+ + Iminoaspartate + Succinate | cytosol | 1.5.99 | WP_093619444.1 | -
Quinolinate synthase | Dihydroxyacetone phosphate + Iminoaspartate -> 2 H2O + Phosphate + Quinolinate | cytosol | 2.5.1.72 | WP_093610813.1 | -
Nicotinate-nucleotide diphosphorylase (carboxylating) | 2 H+ + 5-Phospho-alpha-D-ribose 1-diphosphate + Quinolinate -> CO2 + Nicotinate D-ribonucleotide + Diphosphate | cytosol | 2.4.2.19 | WP_093619674.1 | -
Biotin synthase (ala-L producing) | L-Cysteine + Dethiobiotin -> L-Alanine + Biotin + 2 H+ | cytosol | - | WP_093619764.1 | -
Biotin synthase | Dethiobiotin + 2 Sulfur <-> Biotin + Hydrogen sulfide | cytosol | 2.8.1.6 | WP_093619764.1 | -
Cobinamide adenyltransferase | ATP + Cobinamide + H+ <-> Adenosyl cobinamide + Inorganic triphosphate | cytosol | 2.5.1.17 | WP_093612046.1 | -
Cob(I)alamin adenosyltransferase | ATP + Cob(I)alamin + H+ <-> Adenosylcobalamin + Inorganic triphosphate | cytosol | 2.5.1.17 | WP_093612046.1 | -
Cobinamide adenyltransferase | ATP + Cobinamide + H2O -> Adenosyl cobinamide + Phosphate + Diphosphate | cytosol | - | - | -
Cob(I)alamin adenosyltransferase | ATP + Cob(I)alamin + H2O -> Adenosylcobalamin + Phosphate + Diphosphate | cytosol | 2.5.1.17 | - | -
3,4-Dihydroxy-2-butanone-4-phosphate synthase | D-Ribulose 5-phosphate -> 3,4-dihydroxy-2-butanone 4-phosphate + Formate + H+ | cytosol | 4.1.99.12 | WP_093610957.1 or WP_093612833.1 | -
Riboflavin synthase | 4-(1-D-Ribitylamino)-5-aminouracil + 3,4-dihydroxy-2-butanone 4-phosphate -> 6,7-Dimethyl-8-(1-D-ribityl)lumazine + 2 H2O + Phosphate | cytosol | 2.5.1.78 | WP_093613792.1 and WP_093613796.1 | -
Riboflavin synthase | 2 6,7-Dimethyl-8-(1-D-ribityl)lumazine -> 4-(1-D-Ribitylamino)-5-aminouracil + Riboflavin | cytosol | 2.5.1.9 | WP_093613792.1 and WP_093613796.1 | -
Riboflavin kinase | ATP + Riboflavin -> ADP + FMN + H+ | cytosol | 2.7.1.26 | WP_093614149.1 or WP_093619885.1 | -
FMN adenylyltransferase | ATP + FMN + H+ -> FAD + Diphosphate | cytosol | 2.7.7.2 | WP_093619885.1 | -
FMN reductase | FMN + H+ + NADH -> Reduced FMN + NAD+ | cytosol | 1.5.1.42 | WP_093610205.1 or WP_093615670.1 or WP_093615972.1 or WP_093621763.1 | -
FMN reductase | FMN + H+ + NADPH -> Reduced FMN + NADP+ | cytosol | 1.5.1.39 | WP_093610205.1 or WP_093615972.1 or WP_093621763.1 | -
Erythrose 4-phosphate dehydrogenase | D-Erythrose 4-phosphate + H2O + NAD+ <-> 4-Phospho-D-erythronate + 2 H+ + NADH | cytosol | 1.2.1.72 | WP_093610961.1 or WP_093612173.1 | -
Erythronate 4-phosphate (4per) dehydrogenase | 4-Phospho-D-erythronate + NAD+ <-> H+ + NADH + 2-Oxo-3-hydroxy-4-phosphobutanoate | cytosol | 1.1.1.290 | - | -
O-Phospho-4-hydroxy-L-threonine:2-oxoglutarate aminotransferase | L-Glutamate + 2-Oxo-3-hydroxy-4-phosphobutanoate <-> 2-Oxoglutarate + O-Phospho-4-hydroxy-L-threonine | cytosol | 2.6.1.52 | WP_093620158.1 | -
2-succinyl-5-enolpyruvyl-6-hydroxy-3-cyclohexene-1-carboxylate synthase | 2-Oxoglutarate + H+ + Isochorismate -> 2-succinyl-5-enolpyruvyl-6-hydroxy-3-cyclohexene-1-carboxylate + CO2 | cytosol | 2.2.1.9 | - | -
2-succinyl-6-hydroxy-2,4-cyclohexadiene 1-carboxylate synthase | 2-succinyl-5-enolpyruvyl-6-hydroxy-3-cyclohexene-1-carboxylate -> 2-Succinyl-6-hydroxy-2,4-cyclohexadiene-1-carboxylate + Pyruvate | cytosol | 4.2.99.20 | WP_093609973.1 | -
O-succinylbenzoate-CoA synthase | 2-Succinyl-6-hydroxy-2,4-cyclohexadiene-1-carboxylate -> H2O + O-Succinylbenzoate | cytosol | 4.2.1.113 | WP_093609814.1 or WP_093612909.1 | -
O-succinylbenzoate-CoA ligase | ATP + CoA + O-Succinylbenzoate -> AMP + Diphosphate + O-Succinylbenzoyl-CoA | cytosol | 6.2.1.26 | WP_093617305.1 | -
Naphthoate synthase | O-Succinylbenzoyl-CoA -> CoA + 1,4-Dihydroxy-2-naphthoate | cytosol | 4.1.3.36 | WP_093609340.1 | -
4-Hydroxy-L-threonine synthase | H2O + O-Phospho-4-hydroxy-L-threonine -> 4-Hydroxy-L-threonine + Phosphate | cytosol | 4.2.3.1 | WP_093619073.1 | -
4-Hydroxy-L-threonine kinase | 4-Hydroxy-L-threonine + ATP -> ADP + H+ + O-Phospho-4-hydroxy-L-threonine | cytosol | 2.7.1 | - | -
FAD reductase | FAD + H+ + NADH -> FADH2 + NAD+ | cytosol | 1.5.1.45 | WP_093610205.1 or WP_093622041.1 | -
Fe(III) reduction | FADH2 + 2 Fe3+ -> FAD + 2 Fe2+ + 2 H+ | cytosol | - | WP_093610205.1 | -
Ferrochelatase | Fe2+ + Protoporphyrin -> 2 H+ + Protoheme | cytosol | 4.99.1.1 | WP_093610238.1 | -
Sirohydrochlorin ferrochelatase | Fe2+ + Sirohydrochlorin -> 3 H+ + Siroheme | cytosol | 4.99.1.4 | WP_093620386.1 | -
GDP diphosphokinase | ATP + GDP -> AMP + H+ + Guanosine 3',5'-bis(diphosphate) | cytosol | 2.7.6.5 | - | -
Guanosine-3',5'-bis(diphosphate) 3'-diphosphatase | H2O + Guanosine 3',5'-bis(diphosphate) -> GDP + Diphosphate | cytosol | 3.1.7.2 | WP_093618633.1 | -
Gamma-glutamylcysteine synthetase | ATP + L-Cysteine + L-Glutamate -> ADP + Gamma-L-Glutamyl-L-cysteine + H+ + Phosphate | cytosol | 6.3.2.2 | WP_093618820.1 or WP_093621682.1 | -
Glutathione synthetase | ATP + Gamma-L-Glutamyl-L-cysteine + Glycine -> ADP + Reduced glutathione + H+ + Phosphate | cytosol | 6.3.2.3 | - | -
Formaldehyde glutathione ligase (spontaneous) | Formaldehyde + Reduced glutathione <-> Hydroxymethylglutathione | cytosol | 4.4.1.22 | none (spontaneous) | -
Formaldehyde dehydrogenase | Hydroxymethylglutathione + NAD+ <-> S-Formylglutathione + H+ + NADH | cytosol | 1.1.1, 1.1.1.284 | WP_093609246.1 or WP_093619215.1 | -
S-Formylglutathione hydralase | S-Formylglutathione + H2O -> Formate + Reduced glutathione + H+ | cytosol | 3.1.2.12 | WP_093614126.1 | -
Glutathione oxidoreductase | Oxidized glutathione + H+ + NADPH <-> 2 Reduced glutathione + NADP+ | cytosol | 1.8.1.7 | - | -
Glutathione hydralase (periplasmic) | Reduced glutathione + H2O -> Cys-Gly + L-Glutamate | periplasm | 3.4.19, 3.4.19.13 | WP_093618820.1 | -
GTP cyclohydrolase I | GTP + H2O -> 2-Amino-4-hydroxy-6-(erythro-1,2,3-trihydroxypropyl)dihydropteridine triphosphate + Formate + H+ | cytosol | 3.5.4.16 | WP_093619421.1 | -
Dihydroneopterin triphosphate pyrophosphatase | 2-Amino-4-hydroxy-6-(erythro-1,2,3-trihydroxypropyl)dihydropteridine triphosphate + H2O -> Dihydroneopterin monophosphate + H+ + Diphosphate | cytosol | 3.6.1.67 | WP_093613256.1 or WP_093614013.1 or WP_093614942.1 or WP_093618502.1 or WP_093618685.1 or WP_093618686.1 or WP_093619219.1 or WP_093622416.1 | -
Dihydroneopterin monophosphate dephosphorylase | Dihydroneopterin monophosphate + H2O -> Dihydroneopterin + Phosphate | cytosol | 3.6.1.- | WP_093610232.1 or WP_093614013.1 or WP_093619398.1 or WP_093622416.1 | -
Dihydroneopterin aldolase reversible | Dihydroneopterin <-> 6-hydroxymethyl dihydropterin + Glycolaldehyde | cytosol | 4.1.2.25 | WP_093619435.1 | -
6-hydroxymethyl-dihydropterin pyrophosphokinase | 6-hydroxymethyl dihydropterin + ATP -> 6-hydroxymethyl-dihydropterin pyrophosphate + AMP + H+ | cytosol | 2.7.6.3 | - | -
GTP cyclohydrolase II (25drapp) | GTP + 3 H2O -> 2,5-Diamino-6-(ribosylamino)-4-(3H)-pyrimidinone 5'-phosphate + Formate + 2 H+ + Diphosphate | cytosol | 3.5.4.25 | WP_093610957.1 or WP_093612833.1 | -
Diaminohydroxyphosphoribosylaminopryrimidine deaminase (25drapp) | 2,5-Diamino-6-(ribosylamino)-4-(3H)-pyrimidinone 5'-phosphate + H+ + H2O -> 5-Amino-6-(5'-phosphoribosylamino)uracil + Ammonium | cytosol | 3.5.4.26 | WP_093613798.1 | -
5-amino-6-(5-phosphoribosylamino)uracil reductase | 5-Amino-6-(5'-phosphoribosylamino)uracil + H+ + NADPH -> 5-Amino-6-(5'-phosphoribitylamino)uracil + NADP+ | cytosol | 1.1.1.193 | WP_093612835.1 or WP_093613798.1 or WP_093619965.1 | -
Pyrimidine phosphatase | 5-Amino-6-(5'-phosphoribitylamino)uracil + H2O -> 4-(1-D-Ribitylamino)-5-aminouracil + Phosphate | cytosol | 3.1.3.- | - | -
GTP diphosphokinase | ATP + GTP -> AMP + Guanosine 3'-diphosphate 5'-triphosphate + H+ | cytosol | 2.7.6.5 | WP_093613947.1 or WP_093622161.1 | -
Guanosine 3'-diphosphate 5'-triphosphate 3'-diphosphatase | Guanosine 3'-diphosphate 5'-triphosphate + H2O -> GTP + Diphosphate | cytosol | 3.1.7.2 | WP_093618633.1 | -
Hydroxymethylpyrimidine kinase (ATP) | 4-Amino-5-hydroxymethyl-2-methylpyrimidine + ATP -> 4-Amino-2-methyl-5-phosphomethylpyrimidine + ADP + H+ | cytosol | 2.7.1.49 | WP_093617147.1 or WP_093618924.1 | -
Isochorismate synthase | Chorismate <-> Isochorismate | cytosol | 5.4.4.2 | - | -
Isochorismatase | H2O + Isochorismate -> 2,3-Dihydro-2,3-dihydroxybenzoate + Pyruvate | cytosol | 3.3.2.1 | - | -
2,3-dihydro-2,3-dihydroxybenzoate dehydrogenase | 2,3-Dihydro-2,3-dihydroxybenzoate + NAD+ <-> 2,3-Dihydroxybenzoate + H+ + NADH | cytosol | 1.3.1.28 | WP_093612807.1 or WP_093618102.1 or WP_093622431.1 | -
2,3-dihydroxybenzoate adenylate synthase | 2,3-Dihydroxybenzoate + ATP + H+ -> (2,3-Dihydroxybenzoyl)adenylate + Diphosphate | cytosol | 2.7.7.58 | WP_093609303.1 | -
Enterochelin synthase | 3 (2,3-Dihydroxybenzoyl)adenylate + 3 L-seryl-AMP -> 6 AMP + Enterochelin + 9 H+ | cytosol | - | WP_093611609.1 or WP_093614589.1 | -
3-methyl-2-oxobutanoate hydroxymethyltransferase | 3-Methyl-2-oxobutanoate + H2O + 5,10-Methylenetetrahydrofolate -> 2-Dehydropantoate + 5,6,7,8-Tetrahydrofolate | cytosol | 2.1.2.11 | WP_093610943.1 | -
2-dehydropantoate 2-reductase | 2-Dehydropantoate + H+ + NADPH -> NADP+ + (R)-Pantoate | cytosol | 1.1.1.169 | WP_093614115.1 or WP_093620856.1 | -
NAD diphosphatase | H2O + NAD+ -> AMP + 2 H+ + NMN | cytosol | 3.6.1.9 | WP_093618999.1 or WP_093619174.1 or WP_093620784.1 | -
Nicotinamide-nucleotide adenylyltransferase | ATP + H+ + NMN -> NAD+ + Diphosphate | cytosol | 2.7.7.18 | WP_093619936.1 or WP_093620176.1 | -
NAD kinase | ATP + NAD+ -> ADP + H+ + NADP+ | cytosol | 2.7.1.23 | WP_093616737.1 | -
NAD synthase (nh3) | ATP + Deamino-NAD+ + Ammonium -> AMP + H+ + NAD+ + Diphosphate | cytosol | 6.3.1.5 | WP_093608665.1 or WP_093610941.1 | -
Nicotinamidase | H2O + Nicotinamide -> Nicotinate + Ammonium | cytosol | 3.5.1.19 | WP_093620263.1 or WP_093620408.1 | -
Ribosylnicotinamide kinase | ATP + N Ribosylnicotinamide C11H15N2O5 -> ADP + H+ + NMN | cytosol | 2.7.1.22 | WP_093615714.1 or WP_093620176.1 | -
(L-seryl)adenylate synthase | ATP + H+ + L-Serine <-> Diphosphate + L-seryl-AMP | cytosol | - | WP_093621017.1 | -
5'-deoxyadenosine nuclosidase | 5'-Deoxyadenosine + H2O -> 5'-deoxyribose + Adenine | cytosol | - | WP_093609868.1 | -
Coproporphyrinogen oxidase (O2 required) | Coproporphyrinogen III + 2 H+ + O2 -> 2 CO2 + 2 H2O + Protoporphyrinogen IX | cytosol | 1.3.3.3 | WP_093620922.1 or WP_093621533.1 | -
Protoporphyrinogen oxidase (aerobic) | 1.5 O2 + Protoporphyrinogen IX -> 3 H2O + Protoporphyrin | cytosol | 1.3.3.4 | WP_093619061.1 or WP_093619784.1 | -
Oxygen Independent coproporphyrinogen-III oxidase | 2 S-Adenosyl-L-methionine + Coproporphyrinogen III -> 2 CO2 + 2 5'-Deoxyadenosine + 2 L-Methionine + Protoporphyrinogen IX | cytosol | 1.3.99.22 | WP_093620922.1 | -
Glutamate-1-semialdehyde aminotransferase | L-Glutamate 1-semialdehyde <-> 5-Amino-4-oxopentanoate | cytosol | 5.4.3.8 | WP_093608903.1 or WP_093620021.1 or WP_093620512.1 | -
Porphobilinogen synthase | 2 5-Amino-4-oxopentanoate -> H+ + 2 H2O + Porphobilinogen | cytosol | 4.2.1.24 | WP_093619619.1 | -
Hydroxymethylbilane synthase | H2O + 4 Porphobilinogen -> Hydroxymethylbilane + 4 Ammonium | cytosol | 4.3.1.8 | WP_093618815.1 or WP_093619617.1 | -
Uroporphyrinogen-III synthase | Hydroxymethylbilane -> H2O + Uroporphyrinogen III | cytosol | 4.2.1.75 | WP_093616330.1 or WP_093619618.1 | -
Uroporphyrinogen methyltransferase | 2 S-Adenosyl-L-methionine + Uroporphyrinogen III -> 2 S-Adenosyl-L-homocysteine + Dihydrosirohydrochlorin + H+ | cytosol | 2.1.1.107 | WP_093616330.1 or WP_093620386.1 | -
Sirohydrochlorin dehydrogenase (NAD) | Dihydrosirohydrochlorin + NAD+ -> H+ + NADH + Sirohydrochlorin | cytosol | 1.3.1.76 | WP_093620386.1 | -
SHCHD3 | Dihydrosirohydrochlorin + NAD+ -> H+ + NADH + Sirohydrochlorin 2 | cytosol | - | WP_093620386.1 | -
Uroporphyrinogen decarboxylase (uroporphyrinogen III) | 4 H+ + Uroporphyrinogen III -> 4 CO2 + Coproporphyrinogen III | cytosol | 4.1.1.37 | WP_093619785.1 | -
Glutamyl-tRNA reductase | L-Glutamyl-tRNA(Glu) + H+ + NADPH -> L-Glutamate 1-semialdehyde + NADP+ + TRNA (Glu) | cytosol | 1.2.1.70 | WP_093619616.1 | -
Glutamyl-tRNA synthetase | ATP + L-Glutamate + TRNA (Glu) -> AMP + L-Glutamyl-tRNA(Glu) + Diphosphate | cytosol | 6.1.1.24 | WP_093611003.1 | -

Subsystem: Cofactor and Prosthetic Group Biosynthesis